Polypeptide chain elongation in Saccharomyces kudriavzevii IFO 1802

Class: Protein biosynthesis. Proteins placed by automatic annotation (unreviewed entries).

Member. Genes: YLR249W (SKUD_185704, J4TU45)
  ATP + H2O = ADP + phosphate + H(+) [RHEA:13065]
